Organism: Iocasia frigidifontis. Proteins placed by automatic annotation (unreviewed entries).

Member: ribonucleoside-diphosphate reductase (EC 1.17.4.1). Genes: GM661_17040 (A0A8A7KCF0)
  a 2'-deoxyribonucleoside 5'-diphosphate + [thioredoxin]-disulfide + H2O = a ribonucleoside 5'-diphosphate + [thioredoxin]-dithiol [RHEA:23252]

Pathway: DNA replication (genetic information processing) in Iocasia frigidifontis.
